Organism: Chryseobacterium wanjuense. Proteins placed by automatic annotation (unreviewed entries).

Other members. Genes: SAMN05421841_3713 (A0A1I0S1C0)

Pathway: L-phenylalanine degradation (amino-acid degradation) in Chryseobacterium wanjuense.
